hexaprenyl diphosphate biosynthesis

Organism: Zea mays CML228
Source: MaizeGDB_E2P2_CML228 E2P2 pathway table (computationally predicted pathway/genome database)

Steps:
1. (2E,6E)-farnesyl diphosphate + 3 3-methylbut-3-en-1-yl diphosphate => all-trans-hexaprenyl diphosphate + 3 diphosphate (EC 2.5.1.83; TRANS-PENTAPRENYLTRANSFERASE-RXN)
   enzyme: hexaprenyl-diphosphate synthase [(2E,6E)-farnesyl-diphosphate specific], encoded by Zm00022ab302260

Genes (1): Zm00022ab302260

Identifier: HEXPPSYN-PWY
Pathway class: All-trans Polyprenyl Diphosphate Biosynthesis
Linked pathways: (2E,6E)-farnesyl diphosphate -> trans, trans-farnesyl diphosphate biosynthesis -> superpathway of ergosterol biosynthesis I; all-trans-hexaprenyl diphosphate -> ubiquinol-6 biosynthesis from 4-hydroxybenzoate (eukaryotic) -> ubiquinol-6 biosynthesis from 4-aminobenzoate (yeast)
Evidence in the reference record: computational

Summary (from the reference record of this pathway):
In this pathway multiple units of isopentenyl diphosphate (IPP) undergo a series of polymerizations to form a polyisoprenoid chain.

The sequential addition of isoprenyl units to (2E,6E)-farnesyl diphosphate is performed by polyprenyl diphosphate synthase enzymes such as the Escherichia coli enzyme octaprenyl diphosphate synthase.

Additional isoprenoid units are added to a maximal length that is determined by the specific enzyme. Most organisms generate polyprenyl chains of predominantly one length. Once completed, the polyprenyl chain is incorporated into other molecules, such as quinones. The enzyme that attaches the polyprenyl chain to the quinone precursor molecule does not have a preference towards a particular length. Thus, the length of the polyprenyl chain in the mature quinone molecule is determined by the predominant polyprenyl diphosphate synthase enzyme of the organism.

In most organisms there is one type of a predominant quinone, with a specific polyprenyl chain length. However, most organisms also have minor amounts of quinones with a different polyprenyl chain length. Quinones that contain a chain of 6 isoprenyl units are not common in bacteria, although they are quite common in yeast. Among the bacteria whose primary quinone contains a 6-isoprenyl chain are members of the Gram-negative genera Helicobacter pylori [PMID 8674971], Capnocytophaga and Desulfovibrio, as well as some members of the Gram-positive genus Staphylococcus. For a review detailing the polyprenyl chain length distribution in different bacteria, see [PMID 7022156].

In Saccharomyces cerevisiae the initial addition of two isoprenyl units to form (2E,6E)-farnesyl diphosphate is catalyzed by farnesyl diphosphate synthase, encoded by FPP1. An additional unit is added by farnesyltranstransferase (encoded by BTS1), resulting in formation of geranylgeranyl diphosphate. The last enzyme in this pathway is hexaprenyl diphosphate synthase (encoded by COQ1), which adds additional isoprenoid units to a maximal length of 6 units. When yeast COQ1 mutants are complemented with homologs from other organisms, ubiquinone biosynthesis is restored, but the tail lenghth of the quinone depends on the source of the enzyme [PMID 9324242].
